Organism: Pusillibacter faecalis. Proteins placed by automatic annotation (unreviewed entries).

Sub-pathway: selenocysteinyl-tRNA(Sec) from L-seryl-tRNA(Sec) (bacterial route)
Step 1 of 1: L-seryl-tRNA(Sec) selenium transferase (EC 2.9.1.1). Genes: selA (MM59RIKEN_29870, A0A810QBL1)
  L-seryl-tRNA(Sec) + selenophosphate + H(+) = L-selenocysteinyl-tRNA(Sec) + phosphate [RHEA:22728]

Pathway: selenocysteinyl-tRNA(Sec) biosynthesis (aminoacyl-trna biosynthesis) in Pusillibacter faecalis.
